Peptidoglycan biosynthesis in Mycolicibacterium pulveris

Class: Cell wall biogenesis. Proteins placed by automatic annotation (unreviewed entries).

Member: D-alanine--D-alanine ligase (EC 6.3.2.4). Genes: ddl (MPUL_04250, A0A7I7UDE0)
  2 D-alanine + ATP = D-alanyl-D-alanine + ADP + phosphate + H(+) [RHEA:11224]
Member: UDP-N-acetylmuramate dehydrogenase (EC 1.3.1.98). Genes: murB (MPUL_16130, A0A7I7UGQ2)
  UDP-N-acetyl-alpha-D-muramate + NADP(+) = UDP-N-acetyl-3-O-(1-carboxyvinyl)-alpha-D-glucosamine + NADPH + H(+) [RHEA:12248]
Member: glutamate racemase (EC 5.1.1.3). Genes: murI (MPUL_38050, A0A7I7UMU0)
  L-glutamate = D-glutamate [RHEA:12813]
Member: UDP-N-acetylmuramoyl-L-alanine--D-glutamate ligase (EC 6.3.2.9). Genes: murD (MPUL_44240, A0A7I7UT96)
  UDP-N-acetyl-alpha-D-muramoyl-L-alanine + D-glutamate + ATP = UDP-N-acetyl-alpha-D-muramoyl-L-alanyl-D-glutamate + ADP + phosphate + H(+) [RHEA:16429]
Member: UDP-N-acetylglucosamine 1-carboxyvinyltransferase (EC 2.5.1.7). Genes: murA (MPUL_37710, A0A7I7UP20)
  phosphoenolpyruvate + UDP-N-acetyl-alpha-D-glucosamine = UDP-N-acetyl-3-O-(1-carboxyvinyl)-alpha-D-glucosamine + phosphate [RHEA:18681]
Member: UDP-N-acetylmuramate--L-alanine ligase (EC 6.3.2.8). Genes: murC (MPUL_44270, A0A7I7URV3)
  UDP-N-acetyl-alpha-D-muramate + L-alanine + ATP = UDP-N-acetyl-alpha-D-muramoyl-L-alanine + ADP + phosphate + H(+) [RHEA:23372]
Member: UDP-N-acetylmuramoyl-L-alanyl-D-glutamate--2,6-diaminopimelate ligase (EC 6.3.2.13). Genes: murE (MPUL_44210, A0A7I7UR32)
  UDP-N-acetyl-alpha-D-muramoyl-L-alanyl-D-glutamate + meso-2,6-diaminopimelate + ATP = UDP-N-acetyl-alpha-D-muramoyl-L-alanyl-gamma-D-glutamyl-meso-2,6-diaminopimelate + ADP + phosphate + H(+) [RHEA:23676]
Member: peptidoglycan glycosyltransferase (EC 2.4.99.28). Genes: ftsW (MPUL_44250, A0A7I7UPK5)
  [GlcNAc-(1->4)-Mur2Ac(oyl-L-Ala-gamma-D-Glu-L-Lys-D-Ala-D-Ala)](n)-di-trans,octa-cis-undecaprenyl diphosphate + beta-D-GlcNAc-(1->4)-Mur2Ac(oyl-L-Ala-gamma-D-Glu-L-Lys-D-Ala-D-Ala)-di-trans,octa-cis-undecaprenyl diphosphate = [GlcNAc-(1->4)-Mur2Ac(oyl-L-Ala-gamma-D-Glu-L-Lys-D-Ala-D-Ala)](n+1)-di-trans,octa-cis-undecaprenyl diphosphate + di-trans,octa-cis-undecaprenyl diphosphate + H(+) [RHEA:23708]
Member: UDP-N-acetylmuramoyl-tripeptide--D-alanyl-D-alanine ligase (EC 6.3.2.10). Genes: murF (MPUL_44220, A0A7I7UP66)
  D-alanyl-D-alanine + UDP-N-acetyl-alpha-D-muramoyl-L-alanyl-gamma-D-glutamyl-meso-2,6-diaminopimelate + ATP = UDP-N-acetyl-alpha-D-muramoyl-L-alanyl-gamma-D-glutamyl-meso-2,6-diaminopimeloyl-D-alanyl-D-alanine + ADP + phosphate + H(+) [RHEA:28374]
Member: phospho-N-acetylmuramoyl-pentapeptide-transferase (EC 2.7.8.13). Genes: mraY (MPUL_44230, A0A7I7UPA4)
  UDP-N-acetyl-alpha-D-muramoyl-L-alanyl-gamma-D-glutamyl-meso-2,6-diaminopimeloyl-D-alanyl-D-alanine + di-trans,octa-cis-undecaprenyl phosphate = di-trans,octa-cis-undecaprenyl diphospho-N-acetyl-alpha-D-muramoyl-L-alanyl-D-glutamyl-meso-2,6-diaminopimeloyl-D-alanyl-D-alanine + UMP [RHEA:28386]
Member: undecaprenyldiphospho-muramoylpentapeptide beta-N-acetylglucosaminyltransferase (EC 2.4.1.227). Genes: murG (MPUL_44260, A0A7I7UPF9)
  di-trans,octa-cis-undecaprenyl diphospho-N-acetyl-alpha-D-muramoyl-L-alanyl-D-glutamyl-meso-2,6-diaminopimeloyl-D-alanyl-D-alanine + UDP-N-acetyl-alpha-D-glucosamine = di-trans,octa-cis-undecaprenyl diphospho-[N-acetyl-alpha-D-glucosaminyl-(1->4)]-N-acetyl-alpha-D-muramoyl-L-alanyl-D-glutamyl-meso-2,6-diaminopimeloyl-D-alanyl-D-alanine + UDP + H(+) [RHEA:31227]
Member: lipid II isoglutaminyl synthase (glutamine-hydrolyzing) (EC 6.3.5.13); glutaminase (EC 3.5.1.2). Genes: gatD (MPUL_26680, A0A7I7UK88)
  beta-D-GlcNAc-(1->4)-Mur2Ac(oyl-L-Ala-gamma-D-Glu-L-Lys-D-Ala-D-Ala)-di-trans,octa-cis-undecaprenyl diphosphate + L-glutamine + ATP + H2O = beta-D-GlcNAc-(1->4)-Mur2Ac(oyl-L-Ala-D-isoglutaminyl-L-Lys-D-Ala-D-Ala)-di-trans,octa-cis-undecaprenyl diphosphate + L-glutamate + ADP + phosphate + H(+) [RHEA:57928]
  L-glutamine + H2O = L-glutamate + NH4(+) [RHEA:15889]
Member: lipid II isoglutaminyl synthase (glutamine-hydrolyzing) (EC 6.3.5.13). Genes: murT (MPUL_26690, A0A7I7UL09)
  beta-D-GlcNAc-(1->4)-Mur2Ac(oyl-L-Ala-gamma-D-Glu-L-Lys-D-Ala-D-Ala)-di-trans,octa-cis-undecaprenyl diphosphate + L-glutamine + ATP + H2O = beta-D-GlcNAc-(1->4)-Mur2Ac(oyl-L-Ala-D-isoglutaminyl-L-Lys-D-Ala-D-Ala)-di-trans,octa-cis-undecaprenyl diphosphate + L-glutamate + ADP + phosphate + H(+) [RHEA:57928]
  beta-D-GlcNAc-(1->4)-Mur2Ac(oyl-L-Ala-gamma-D-O-P-Glu-L-Lys-D-Ala-D-Ala)-di-trans,octa-cis-undecaprenyl diphosphate + NH4(+) = beta-D-GlcNAc-(1->4)-Mur2Ac(oyl-L-Ala-D-isoglutaminyl-L-Lys-D-Ala-D-Ala)-di-trans,octa-cis-undecaprenyl diphosphate + phosphate + H(+) [RHEA:57932]
  beta-D-GlcNAc-(1->4)-Mur2Ac(oyl-L-Ala-gamma-D-Glu-L-Lys-D-Ala-D-Ala)-di-trans,octa-cis-undecaprenyl diphosphate + ATP = beta-D-GlcNAc-(1->4)-Mur2Ac(oyl-L-Ala-gamma-D-O-P-Glu-L-Lys-D-Ala-D-Ala)-di-trans,octa-cis-undecaprenyl diphosphate + ADP [RHEA:59488]
Other members. Genes: MPUL_16120 (A0A7I7UG49), MPUL_21040 (A0A7I7ULD7), MPUL_40060 (A0A7I7UN79), MPUL_46870 (A0A7I7USE6), MPUL_53240 (A0A7I7UVV6)
